Glycerol degradation via glycerol kinase pathway in Egibacter rhizosphaerae

Class: Polyol metabolism. Proteins placed by automatic annotation (unreviewed entries).

Sub-pathway: sn-glycerol 3-phosphate from glycerol
Step 1 of 1: glycerol kinase (EC 2.7.1.30). Genes: glpK (ER308_13750, A0A411YH01), glpK (ER308_13765, A0A411YH36), glpK (ER308_14610, A0A411YHS6)
  glycerol + ATP = sn-glycerol 3-phosphate + ADP + H(+) [RHEA:21644]
